AGORA2 Tannerella sp 6 1 58FAA CT1: Drug metabolism
Organism: Tannerella sp 6 1 58FAA CT1
177 reactions and 2 genes.

reaction | equation | compartment | EC | gene rule | PMID
1HIBUP_S_GLCAASEepp: 1-hydroxy S-ibuprofen beta-glucuronidase  extracellular, periplasmatic | 1-hydroxy S-ibuprofen-glucuronide + H2O -> 1-hydroxy S-ibuprofen + D-glucuronate + H+ | periplasm | - | - | -
1HMDGLUC_GLCAASEepp: 1-OH-midazolam-glucuronide beta-glucuronidase  extracellular, periplasmatic | 1-OH-midazolam-glucuronide + H2O -> 1-OH-midazolam + D-glucuronate | periplasm | - | - | -
2HATVACIDGLUC_GLCAASEepp: 2-hydroxy-atorvastatin-acyl-glucuronide beta-glucuronidase  extracellular, periplasmatic | 2-hydroxy-atorvastatin-acyl-glucuronide + H2O -> 2-hydroxy-atorvastatin-acid / ortho-hydroxy-atorvastatin acid + D-glucuronate + H+ | periplasm | - | - | -
2HATVLACGLUC_GLCAASEepp: 2-hydroxy-atorvastatin-lactone-glucuronide beta-glucuronidase  extracellular, periplasmatic | 2-hydroxy-atorvastatin-lactone-glucuronide + H2O -> 2-hydroxy-atorvastatin-lactone / ortho-hydroxy-atorvastatin lactone + D-glucuronate | periplasm | - | - | -
2HIBUP_S_GLCAASEepp: 2-hydroxy-S-ibuprofen beta-glucuronidase  extracellular, periplasmatic | 2-hydroxy S-ibuprofen-glucuronide + H2O -> 2-hydroxy-S-ibuprofen + D-glucuronate + H+ | periplasm | - | - | -
2OH_CBZ_GLC_GLCAASEepp: 2-Hydroxy Carbamazepine Glucuronide beta-glucuronidase  extracellular, periplasmatic | 2-Hydroxy Carbamazepine Glucuronide + H2O -> 2-Hydroxycarbamazepine + D-glucuronate | periplasm | - | - | -
2OH_MTZ_GLC_GLCAASEepp: 2-Hydroxymetronidazole Glucuronide beta-glucuronidase  extracellular, periplasmatic | 2-Hydroxymetronidazole Glucuronide + H2O -> 2-Hydroxymetronidazole + D-glucuronate | periplasm | - | - | -
3HIBUP_S_GLCAASEepp: 3-hydroxy S-ibuprofen beta-glucuronidase  extracellular, periplasmatic | 3-hydroxy S-ibuprofen-glucuronide + H2O -> 3-hydroxy S-ibuprofen + D-glucuronate + H+ | periplasm | - | - | -
3OH_CBZ_GLC_GLCAASEepp: 3-Hydroxy Carbamazepine Glucuronide beta-glucuronidase  extracellular, periplasmatic | 3-Hydroxy Carbamazepine Glucuronide + H2O -> 3-Hydroxycarbamazepine + D-glucuronate | periplasm | - | - | -
3OH_DLOR_GLC_GLCAASEepp: 3-Hydroxydesloratadine Glucuronide beta-glucuronidase  extracellular, periplasmatic | 3-Hydroxydesloratadine Glucuronide + H2O -> 3-Hydroxydesloratadine + D-glucuronate | periplasm | - | - | -
3OH_MDEA_GLC_GLCAASEepp: 3-Hydroxy N-Desethylamiodarone Glucuronide (3-Hydroxy_MDEA_Glc) (M15) beta-glucuronidase  extracellular, periplasmatic | 3-Hydroxy N-Desethylamiodarone Glucuronide (3-Hydroxy_MDEA_Glc) (M15) + H2O -> 3-Hydroxy N-Desethylamiodarone (3-Hydroxy_MDEA) (M8) + D-glucuronate | periplasm | - | - | -
3OH_MXN_GLC_GLCAASEepp: 3-Hydroxymorphinan O-Glucuronide beta-glucuronidase  extracellular, periplasmatic | 3-Hydroxymorphinan O-Glucuronide + H2O -> 3-Hydroxymorphinan + D-glucuronate | periplasm | - | - | -
4DH_TPNO_1GLC_GLCAASEepp: 4-Dehydroxytempol 1-O-Glucuronide beta-glucuronidase  extracellular, periplasmatic | 4-Dehydroxytempol 1-O-Glucuronide + H2O -> 4-Dehydroxytempol + D-glucuronate + H+ | periplasm | - | - | -
4HMDGLUC_GLCAASEepp: 4-OH-midazolam-glucuronide beta-glucuronidase  extracellular, periplasmatic | 4-OH-midazolam-glucuronide + H2O -> 4-OH-midazolam + D-glucuronate | periplasm | - | - | -
4OH_DCF_GLC_GLCAASEepp: 4-Hydroxydiclofenac Glucuronide beta-glucuronidase  extracellular, periplasmatic | 4-Hydroxydiclofenac Glucuronide + H2O -> 4-Hydroxydiclofenac + D-glucuronate + H+ | periplasm | - | - | -
4OH_KP_GLC_GLCAASEepp: 4-Hydroxybenzyl Ketoprofen Glucuronide beta-glucuronidase  extracellular, periplasmatic | 4-Hydroxybenzyl Ketoprofen Glucuronide + H2O -> 4-Hydroxybenzyl Ketoprofen + D-glucuronate + H+ | periplasm | - | - | -
4OH_LEVOLE_GLC_GLCAASEepp: 4-Hydroxy Levamisole Glucuronide beta-glucuronidase  extracellular, periplasmatic | 4-Hydroxy Levamisole Glucuronide + H2O -> 4-Hydroxy Levamisole (M1) + D-glucuronate | periplasm | - | - | -
4OH_METH_GLC_GLCAASEepp: 4-Hydroxymethamphetamine Glucuronide beta-glucuronidase  extracellular, periplasmatic | 4-Hydroxymethamphetamine Glucuronide + H2O -> 4-Hydroxymethamphetamine + D-glucuronate + H+ | periplasm | - | - | -
4OH_PROPL_GLC_GLCAASEepp: 4-Hydroxypropranolol Glucuronide beta-glucuronidase  extracellular, periplasmatic | 4-Hydroxypropranolol Glucuronide + H2O -> 4-Hydroxypropanolol + D-glucuronate | periplasm | - | - | -
4OH_TRZ_GLC_GLCAASEepp: 4-Hydroxy Triazolam Glucuronide beta-glucuronidase  extracellular, periplasmatic | 4-Hydroxy Triazolam Glucuronide + H2O -> 4-Hydroxytriazolam + D-glucuronate | periplasm | - | - | -
4OH_VCZ_GLC_GLCAASEepp: 4-Hydroxyvoriconazole Glucuronide beta-glucuronidase  extracellular, periplasmatic | 4-Hydroxyvoriconazole Glucuronide + H2O -> 4-Hydroxyvoriconazole + D-glucuronate + H+ | periplasm | - | - | -
5OHFVSGLU_GLCAASEepp: 5-hydroxy-fluvastatin-glucuronide beta-glucuronidase  extracellular, periplasmatic | 5-hydroxy-fluvastatin-glucuronide + H2O -> 5-hydroxy-fluvastatin + D-glucuronate | periplasm | - | - | -
5OH_SULFP_GLC_GLCAASEepp: 5-Hydroxy-Sulfapyridine-O-Glucuronide beta-glucuronidase  extracellular, periplasmatic | 5-Hydroxy-Sulfapyridine-O-Glucuronide + H2O -> 5-Hydroxy-Sulfapyridine + D-glucuronate + H+ | periplasm | - | - | -
6BHGLZGLC_GLCAASEepp: 6-beta-OH-gliclazide-glucuronide beta-glucuronidase  extracellular, periplasmatic | 6-beta-OH-gliclazide-glucuronide + H2O -> 6-beta-OH-gliclazide + D-glucuronate | periplasm | - | - | -
6OHFVSGLU_GLCAASEepp: 6-hydroxy-fluvastatin-glucuronide beta-glucuronidase  extracellular, periplasmatic | 6-hydroxy-fluvastatin-glucuronide + H2O -> 6-hydroxy-fluvastatin + D-glucuronate | periplasm | - | - | -
7BHGLZ_GLCAASEepp: 7-beta-OH-gliclazide beta-glucuronidase  extracellular, periplasmatic | 7-beta-OH-gliclazide-glucuronide + H2O -> 7-beta-OH-gliclazide + D-glucuronate | periplasm | - | - | -
7OH_EFV_GLC_GLCAASEepp: 7-hydroxy-Efavirenz Glucuronide beta-glucuronidase  extracellular, periplasmatic | 7-hydroxy-Efavirenz Glucuronide + H2O -> 7-hydroxy-Efavirenz + D-glucuronate + H+ | periplasm | - | - | -
814DIOH_EFV_GLC_GLCAASEepp: 8 14-Dihydroxyefavirenz Glucuronide beta-glucuronidase  extracellular, periplasmatic | 8,14-Dihydroxyefavirenz Glucuronide + H2O -> 8,14-Dihydroxyefavirenz + D-glucuronate + H+ | periplasm | - | - | -
8OH_EFV_GLC_GLCAASEepp: 8-hydroxy-Efavirenz Glucuronide beta-glucuronidase  extracellular, periplasmatic | 8-hydroxy-Efavirenz Glucuronide + H2O -> 8-hydroxy-Efavirenz + D-glucuronate + H+ | periplasm | - | - | -
ACMPGLU_GLCAASEepp: Acetaminophen glucuronide beta-glucuronidase  extracellular, periplasmatic | Acetaminophen glucuronide + H2O -> acetaminophen/ paracetamol + D-glucuronate | periplasm | - | - | -
ACMP_GLC_GLCAASEepp: Acetaminophen Glucuronide beta-glucuronidase  extracellular, periplasmatic | Acetaminophen Glucuronide + H2O -> acetaminophen/ paracetamol + D-glucuronate | periplasm | - | - | -
AC_AMN_B_GLY_GLC_GLCAASEepp: Acetyl 4-Aminobenzoylglycine Glucuronide beta-glucuronidase  extracellular, periplasmatic | Acetyl 4-Aminobenzoylglycine Glucuronide + H2O -> Acetyl 4-Aminobenzoylglycine + D-glucuronate | periplasm | - | - | -
ALKP_R788epp: Glycerone Phosphate Phosphohydrolase (Fostamatinib), periplasmatic | O2 [periplasm] + R788 (Fostamatinib) [periplasm] -> CO2 [periplasm] + H+ [cytosol] + phosphate [cytosol] + R406 [periplasm] | several | - | - | -
ALPZ_4OH_GLC_GLCAASEepp: 4-Hydroxyalprazolam Glucuronide beta-glucuronidase  extracellular, periplasmatic | 4-Hydroxyalprazolam Glucuronide + H2O -> 4-Hydroxyalprazolam + D-glucuronate | periplasm | - | - | -
ALPZ_AOH_GLC_GLCAASEepp: Alpha-Hydroxyalprazolam Glucuronide beta-glucuronidase  extracellular, periplasmatic | Alpha-Hydroxyalprazolam Glucuronide + H2O -> Alpha-Hydroxyalprazolam + D-glucuronate | periplasm | - | - | -
AM14_GLC_GLCAASEepp: Desmethylalfentanil Glucuronide (AM14 Glucuronide) beta-glucuronidase  extracellular, periplasmatic | Desmethylalfentanil Glucuronide (AM14 Glucuronide) + H2O -> Desmethylalfentanil (AM14) + D-glucuronate + H+ | periplasm | - | - | -
AM1CGLC_GLCAASEepp: AM1c-glucuronide (cyclosporine) beta-glucuronidase  extracellular, periplasmatic | AM1c-glucuronide (cyclosporine) + H2O -> AM1c (cyclosporine) + D-glucuronate | periplasm | - | - | -
AM5_GLC_GLCAASEepp: N-(4-Hydroxyphenyl)Propanamide Glucuronide (AM5 Glucuronide) beta-glucuronidase  extracellular, periplasmatic | N-(4-Hydroxyphenyl)Propanamide Glucuronide (AM5 Glucuronide) + H2O -> N-(4-Hydroxyphenyl)Propanamide (AM5) + D-glucuronate + H+ | periplasm | - | - | -
AM6_GLC_GLCAASEepp: Desmethylnoralfentanil Glucuronide (AM6 Glucuronide) beta-glucuronidase  extracellular, periplasmatic | Desmethylnoralfentanil Glucuronide (AM6 Glucuronide) + H2O -> Desmethylnoralfentanil (AM6) + D-glucuronate + H+ | periplasm | - | - | -
AMIO_C_GLC_GLCAASEepp: Carboxylamiodarone Glucuronide (M19) beta-glucuronidase  extracellular, periplasmatic | Carboxylamiodarone Glucuronide (M19) + H2O -> Carboxylamiodarone (M12) + D-glucuronate + H+ | periplasm | - | - | -
AMIO_GLC_GLCAASEepp: Amiodarone Glucuronide (M16) beta-glucuronidase  extracellular, periplasmatic | Amiodarone Glucuronide (M16) + H2O -> Amiodarone + D-glucuronate + H+ | periplasm | - | - | -
AMNTD_M6_GLC_GLCAASEepp: Amantadine M6 Glucuronide beta-glucuronidase  extracellular, periplasmatic | Amantadine M6 Glucuronide + H2O -> Oxidation Product Of M3 M6 + D-glucuronate | periplasm | - | - | -
AMN_B_GLY_GLC_GLCAASEepp: 4-Aminobenzoylglycine Glucuronide beta-glucuronidase  extracellular, periplasmatic | 4-Aminobenzoylglycine Glucuronide + H2O -> 4-Aminobenzoylglycine + D-glucuronate | periplasm | - | - | -
ATVACYLGLUC_GLCAASEepp: atorvastatin-acyl-glucuronide / G2 beta-glucuronidase  extracellular, periplasmatic | atorvastatin-acyl-glucuronide / G2 -> atorvastatin-lactone + D-glucuronate | periplasm | - | - | -
ATVETHGLUC_GLCAASEepp: atorvastatin-ether-glucuronide -G1 beta-glucuronidase  extracellular, periplasmatic | atorvastatin-ether-glucuronide -G1 + 2 H2O -> atorvastatin-acid + 2 D-glucuronate | periplasm | - | - | -
ATVLACGLUC_GLCAASEepp: atorvastatin-lactone-ether-glucuronide / G3 beta-glucuronidase  extracellular, periplasmatic | atorvastatin-lactone-ether-glucuronide / G3 + H2O -> atorvastatin-lactone + D-glucuronate | periplasm | - | - | -
BHPM_GLC_GLCAASEepp: Bis-(P-Hydroxy-Phenyl)-Pyridyl-2-Methane Glucuronide beta-glucuronidase  extracellular, periplasmatic | Bis-(P-Hydroxy-Phenyl)-Pyridyl-2-Methane Glucuronide + H2O -> (Bis-(P-Hydroxyphenyl)-Pyridyl-2-Methane + D-glucuronate + H+ | periplasm | - | - | -
BILR_M10_GLCAASEepp: BILR M10 beta-glucuronidase  extracellular, periplasmatic | BILR M10 + H2O -> BILR 355 + D-glucuronate + H+ | periplasm | - | - | -
BILR_M12_GLCAASEepp: BILR M12 beta-glucuronidase  extracellular, periplasmatic | BILR M12 + H2O -> BILR M7 + D-glucuronate + H+ | periplasm | - | - | -
BILR_M15_GLCAASEepp: BILR M15 beta-glucuronidase  extracellular, periplasmatic | BILR M15 + H2O -> BILR M14 + D-glucuronate + H+ | periplasm | - | - | -
BILR_M16_GLCAASEepp: BILR M16 beta-glucuronidase  extracellular, periplasmatic | BILR M16 + H2O -> BILR 355 + D-glucuronate + H+ | periplasm | - | - | -
BSN_GLC_GLCAASEepp: Bosentan Glucuronide beta-glucuronidase  extracellular, periplasmatic | Bosentan Glucuronide + H2O -> Bosentan + D-glucuronate + H+ | periplasm | - | - | -
BZ_GLC_GLCAASEepp: Benzoic acid glucuronide beta-glucuronidase  extracellular, periplasmatic | Benzoic Acid Glucuronide + H2O -> benzoate + D-glucuronate + H+ | periplasm | - | - | -
CARIBUP_S_GLCAASEepp: S-carboxy ibuprofen beta-glucuronidase  extracellular, periplasmatic | S-carboxy ibuprofen glucuronide + H2O -> S-carboxy ibuprofen + D-glucuronate + H+ | periplasm | - | - | -
CBZ_GLC_GLCAASEepp: Carbamazepine Glucuronide beta-glucuronidase  extracellular, periplasmatic | Carbamazepine Glucuronide + H2O -> Carbamazepine + D-glucuronate | periplasm | - | - | -
CD6168_GLC_GLCAASEepp: CD6168 Glucuronide beta-glucuronidase  extracellular, periplasmatic | CD6168 Glucuronide + H2O -> CD6168 + D-glucuronate + 2 H+ | periplasm | - | - | -
CHLPHNCL_GLC_GLCAASEepp: Chloramphenicol 3-Glucuronide beta-glucuronidase  extracellular, periplasmatic | Chloramphenicol 3-Glucuronide + H2O -> Chloramphenicol + D-glucuronate | periplasm | - | - | -
CLCXB_C_GLC_GLCAASEepp: Carboxycelecoxib Glucuronide beta-glucuronidase  extracellular, periplasmatic | Carboxycelecoxib Glucuronide + H2O -> Carboxycelecoxib + D-glucuronate + H+ | periplasm | - | - | -
CLCXB_GLC_GLCAASEepp: Celecoxib Glucuronide beta-glucuronidase  extracellular, periplasmatic | Celecoxib Glucuronide + H2O -> Celecoxib + D-glucuronate | periplasm | - | - | -
CLOBI_GLC_GLCAASEepp: Clopidogrel Acyl-Beta-D-Glucuronide beta-glucuronidase  extracellular, periplasmatic | Clopidogrel Acyl-Beta-D-Glucuronide + H2O -> Clopidogrel Carboxylic Acid + D-glucuronate | periplasm | - | - | -
CVM1GLUC_GLCAASEepp: cerivastatin-M1-glucuronide beta-glucuronidase  extracellular, periplasmatic | cerivastatin-M1-glucuronide + H2O -> cerivastatin-M1 + D-glucuronate | periplasm | - | - | -
CVM23GLUC_GLCAASEepp: cerivastatin-M23-glucuronide beta-glucuronidase  extracellular, periplasmatic | cerivastatin-M23-glucuronide + H2O -> cerivastatin-M23 + D-glucuronate | periplasm | - | - | -
DAA_GLC_GLCAASEepp: Deaminated Amiodarone Glucuronide (M14) beta-glucuronidase  extracellular, periplasmatic | Deaminated Amiodarone Glucuronide (M14) + H2O -> Deaminated Amiodarone (M5) + D-glucuronate | periplasm | - | - | -
DCF_GLC_GLCAASEepp: Diclofenac Acyl Glucuronide beta-glucuronidase  extracellular, periplasmatic | Diclofenac Acyl Glucuronide + H2O -> Diclofenac + D-glucuronate + H+ | periplasm | - | - | -
DDEA_GLC_GLCAASEepp: Di-N-Desethylamiodarone Glucuronide Conjugate (DDEA_Glc) beta-glucuronidase  extracellular, periplasmatic | Di-N-Desethylamiodarone Glucuronide Conjugate (DDEA_Glc) + H2O -> Di-N-Desethylamiodarone (DDEA) + D-glucuronate | periplasm | - | - | -
DES_ASTZL_GLC_GLCAASEepp: Desmethylastemozole Glucuronide beta-glucuronidase  extracellular, periplasmatic | Desmethylastemozole Glucuronide + H2O -> Desmethylastemizole + D-glucuronate | periplasm | - | - | -
DFDCYTDD: Cytidine Deaminase (Gemcitabine) | Gemcitabine + H2O + H+ -> 2,2-Difluorodeoxyuridine + Ammonium | cytosol | - | 665949.3.2675.peg | -
DIGOXIN_GLC_GLCAASEepp: Digoxin 16-Glucuronide beta-glucuronidase  extracellular, periplasmatic | Digoxin 16-Glucuronide + H2O -> Digoxin + D-glucuronate + H+ | periplasm | - | - | -
DLB_GLC_GLCAASEepp: Deleobuvir Glucuronide beta-glucuronidase  extracellular, periplasmatic | Deleobuvir Glucuronide + H2O -> Deleobuvir + D-glucuronate + 2 H+ | periplasm | - | - | -
DNPZ_M11_GLCAASEepp: Donepezil Metabolite M11 beta-glucuronidase  extracellular, periplasmatic | Donepezil Metabolite M11 + H2O -> 6-O-Desmethyldonepezil + D-glucuronate | periplasm | - | - | -
DNPZ_M12_GLCAASEepp: Donepezil Metabolite M12 beta-glucuronidase  extracellular, periplasmatic | Donepezil Metabolite M12 + H2O -> 5-O-Desmethyl Donepezil + D-glucuronate | periplasm | - | - | -
DNPZ_M13_GLCAASEepp: Donepezil Metabolite M13 beta-glucuronidase  extracellular, periplasmatic | Donepezil Metabolite M13 + H2O -> Donepezil Metabolite M9 + D-glucuronate | periplasm | - | - | -
DNPZ_M14_GLCAASEepp: Donepezil Metabolite M14 beta-glucuronidase  extracellular, periplasmatic | Donepezil Metabolite M14 + H2O -> Donepezil Metabolite M9 + D-glucuronate | periplasm | - | - | -
DOH_ETR_GLC_GLCAASEepp: Etravarine Dihydroxylated Glucuronide beta-glucuronidase  extracellular, periplasmatic | Etravarine Dihydroxylated Glucuronide + H2O -> Etravarine Dihydroxylated (M4, M5, M6) + D-glucuronate + H+ | periplasm | - | - | -
DOH_VCZ_GLC_GLCAASEepp: Dihydroxyvoriconazole Glucuronide beta-glucuronidase  extracellular, periplasmatic | Dihydroxyvoriconazole Glucuronide + H2O -> Dihydroxyvoriconazole + D-glucuronate + H+ | periplasm | - | - | -
DXO_GLC_GLCAASEepp: Dextrorphan O-Glucuronide beta-glucuronidase  extracellular, periplasmatic | Dextrorphan O-Glucuronide + H2O -> Dextrorphan + D-glucuronate + H+ | periplasm | - | - | -
EFV_GLC_GLCAASEepp: Efavirenz Glucuronide beta-glucuronidase  extracellular, periplasmatic | Efavirenz Glucuronide + H2O -> Efavirenz + D-glucuronate + H+ | periplasm | - | - | -
ELTR_GLC_GLCAASEepp: Eltrombopag Glucuronide (M2) beta-glucuronidase  extracellular, periplasmatic | Eltrombopag Glucuronide (M2) + H2O -> Eltrombopag + D-glucuronate + H+ | periplasm | - | - | -
ELTR_M4_GLCAASEepp: Eltrombopag M4 (Glucuronide Conjugate) beta-glucuronidase  extracellular, periplasmatic | Eltrombopag M4 (Glucuronide Conjugate) + H2O -> D-glucuronate + H+ + Sb_Y (Intermediate Of M4) | periplasm | - | - | -
ESTRADIOLGLC_GLCAASEepp: Estradiol-17-glucuronide beta-glucuronidase  extracellular, periplasmatic | 17beta-estradiol 3-glucosiduronic acid + H2O -> Estradiol c + D-glucuronate + H+ | periplasm | - | - | -
ESTRIOLGLC_GLCAASEepp: Estriol-16-glucuronide beta-glucuronidase  extracellular, periplasmatic | 16-Glucuronide-estriol + H2O -> Estriol c + D-glucuronate + H+ | periplasm | - | - | -
ESTRONEGLC_GLCAASEepp: Estrone-3-glucuronide beta-glucuronidase  extracellular, periplasmatic | estrone 3-glucosiduronic acid + H2O -> Estrone cytosol + D-glucuronate + H+ | periplasm | - | - | -
EZTMB_GLC_GLCAASEepp: Ezetimibe Glucuronide beta-glucuronidase  extracellular, periplasmatic | Ezetimibe Glucuronide + H2O -> Ezetimibe + D-glucuronate | periplasm | - | - | -
FVSGLUC_GLCAASEepp: fluvstatin-glucuronide beta-glucuronidase  extracellular, periplasmatic | fluvstatin-glucuronide + H2O -> fluvastatin + D-glucuronate | periplasm | - | - | -
FVSTETGLU_GLCAASEepp: des-isopropyl-dihydro-fluvastatin-tetranor-glucuronide beta-glucuronidase  extracellular, periplasmatic | des-isopropyl-dihydro-fluvastatin-tetranor-glucuronide + H2O -> des-isopropyl-dihydro-fluvastatin-tetranor + D-glucuronate | periplasm | - | - | -
GALASE_LACTLepp: B-Galactosidase (Lactulose), Extracellular, periplasmatic | H2O + Lactulose -> D-Fructose + D-Galactose | periplasm | - | - | -
GCHOLBHSepp: Glycocholate hydrolysis by bile salt hydrolase (EC 3.5.1.24), periplasmatic | glycocholate + H2O -> Cholate + Glycine + H+ | periplasm | - | - | -
GLTMN_GLC_GLCAASEepp: Galantamine Glucuronide beta-glucuronidase  extracellular, periplasmatic | Galantamine Glucuronide + H2O -> D-glucuronate + Galantamine | periplasm | - | - | -
GMFL_GLC_GLCAASEepp: Gemfibrozil 1-O-Beta-Glucuronide beta-glucuronidase  extracellular, periplasmatic | Gemfibrozil 1-O-Beta-Glucuronide + H2O -> D-glucuronate + Gemfibrozil + H+ | periplasm | - | - | -
GMFL_MIII_GLC_GLCAASEepp: M3 Glucuronide beta-glucuronidase  extracellular, periplasmatic | M3 Glucuronide + H2O -> D-glucuronate + Gemfibrozil M3 (Benzoic Acid Metabolite) + H+ | periplasm | - | - | -
GMFL_MII_GLC_GLCAASEepp: M2 Glucuronide beta-glucuronidase  extracellular, periplasmatic | M2 Glucuronide + H2O -> D-glucuronate + Gemfibrozil M2 (Benzyl Alcohol Metabolite) + H+ | periplasm | - | - | -
GMFL_MI_GLC_GLCAASEepp: M1 Glucuronide beta-glucuronidase  extracellular, periplasmatic | M1 Glucuronide + H2O -> D-glucuronate + Gemfibrozil M1 (4-Ring Hydroxylated Metabolite) + H+ | periplasm | - | - | -
GTACMP_GLCAASEepp: glucuronide-thiomethyl-acetaminophen conjugate beta-glucuronidase  extracellular, periplasmatic | glucuronide-thiomethyl-acetaminophen conjugate + H2O -> D-glucuronate + thiomethyl-conjugate-acetaminophen | periplasm | - | - | -
HKtpp: H+/K+ Gastric/Non-Gastric P-ATPase And ABC ATPase, periplasmatic | ATP [cytosol] + H2O [cytosol] + potassium [periplasm] -> ADP [cytosol] + H+ [periplasm] + potassium [cytosol] + phosphate [cytosol] | several | 3.6.3.10, 3.6.3.12 | - | -
HST_37_DIGLC_GLCAASEe2pp: Hesperetin 3 7-Diglucuronide beta-glucuronidase  extracellular, periplasmatic | H2O + Hesperetin 3,7-Diglucuronide -> D-glucuronate + Hesperetin 3-O-Glucuronide (Aglycone Of Hesperidin) | periplasm | - | - | -
HST_3_GLC_GLCAASEepp: Hesperetin 3-O-Glucuronide (Aglycone Of Hesperidin) beta-glucuronidase  extracellular, periplasmatic | H2O + Hesperetin 3-O-Glucuronide (Aglycone Of Hesperidin) -> D-glucuronate + Hesperetin | periplasm | - | - | -
HST_37_DIGLC_GLCAASEepp: Hesperetin 3 7-Diglucuronide beta-glucuronidase  extracellular, periplasmatic | H2O + Hesperetin 3,7-Diglucuronide -> D-glucuronate + Hesperetin 7-O-Glucuronide (Aglycone Of Hesperidin) | periplasm | - | - | -
HST_7_GLC_GLCAASEepp: Hesperetin 7-O-Glucuronide (Aglycone Of Hesperidin) beta-glucuronidase  extracellular, periplasmatic | H2O + Hesperetin 7-O-Glucuronide (Aglycone Of Hesperidin) -> D-glucuronate + Hesperetin | periplasm | - | - | -
HST_3GLC_7S_GLCAASEepp: Hesperetin 3-O-Glucuronide 7-Sulfate beta-glucuronidase  extracellular, periplasmatic | H2O + Hesperetin 3-O-Glucuronide 7-Sulfate -> D-glucuronate + H+ + Hesperetin 7-O-Sulfate | periplasm | - | - | -
HST_7GLC_3S_GLCAASEepp: Hesperetin 7-O-Glucuronide 3-Sulfate beta-glucuronidase  extracellular, periplasmatic | H2O + Hesperetin 7-O-Glucuronide 3-Sulfate -> D-glucuronate + H+ + Hesperetin 3-O-Sulfate | periplasm | - | - | -
IBUPGLUC_GLCAASEepp: ibuprofen acyl glucuronide beta-glucuronidase  extracellular, periplasmatic | H2O + ibuprofen acyl glucuronide -> D-glucuronate + H+ + ibuprofen-S | periplasm | - | - | -
IMN_GLC_GLCAASEepp: Indomethacin Glucuronide beta-glucuronidase  extracellular, periplasmatic | H2O + Indomethacin Glucuronide -> D-glucuronate + H+ + Indomethacin | periplasm | - | - | -
INV_M1_GLCAASEepp: Indanyl Glucuronide M1 beta-glucuronidase  extracellular, periplasmatic | H2O + Indanyl Glucuronide M1 -> D-glucuronate + H+ + Indinavir | periplasm | - | - | -
ISOSORBIDE_5MN_GLC_GLCAASEepp: Isosorbide 5-Mononitrate 2-Beta-D-Glucuronide beta-glucuronidase  extracellular, periplasmatic | H2O + Isosorbide 5-Mononitrate 2-Beta-D-Glucuronide -> D-glucuronate + Isosorbide 5-Mononitrate | periplasm | - | - | -
KPROFEN_GLC_GLCAASEepp: Ketoprofen Glucuronide beta-glucuronidase  extracellular, periplasmatic | H2O + Ketoprofen Glucuronide -> D-glucuronate + H+ + Ketoprofen (2-(3-Benzoylphenyl)Propionic Acid) | periplasm | - | - | -
LSTN1GLUC_GLCAASEepp: Losartan-N1-glucuronide beta-glucuronidase  extracellular, periplasmatic | H2O + Losartan-N1-glucuronide -> D-glucuronate + H+ + Losartan | periplasm | - | - | -
LSTNM4_GLCAASEepp: Losartan-M4 (glucuronide derivative) beta-glucuronidase  extracellular, periplasmatic | H2O + Losartan-M4 (glucuronide derivative) -> D-glucuronate + H+ + Losartan-E3174/ losartan-M6 | periplasm | - | - | -
LSTNM7_GLCAASEepp: Losartan-N2-glucuronide / Losartan-M7 beta-glucuronidase  extracellular, periplasmatic | H2O + Losartan-N2-glucuronide / Losartan-M7 -> D-glucuronate + H+ + Losartan | periplasm | - | - | -
MDZGLC_GLCAASEepp: Midazolam-glucuronide beta-glucuronidase  extracellular, periplasmatic | H2O + Midazolam-Glucuronide -> D-glucuronate + Midazolam | periplasm | - | - | -
MDZ_GLC_GLCAASEepp: Midazolam Glucuronide beta-glucuronidase  extracellular, periplasmatic | H2O + Midazolam Glucuronide -> D-glucuronate + Midazolam | periplasm | - | - | -
MISO_GLC_GLCAASEepp: Misonidazole Glucuronide beta-glucuronidase  extracellular, periplasmatic | H2O + Misonidazole Glucuronide -> D-glucuronate + Misonidazole | periplasm | - | - | -
MRPHN_3GLC_GLCAASEepp: Morphine 3-Glucuronide beta-glucuronidase  extracellular, periplasmatic | H2O + Morphine 3-Glucuronide -> D-glucuronate + H+ + Morphine | periplasm | - | - | -
MRPHN_6GLC_GLCAASEepp: Morphine 6-Glucuronide beta-glucuronidase  extracellular, periplasmatic | H2O + Morphine 6-Glucuronide -> D-glucuronate + H+ + Morphine | periplasm | - | - | -
MTZ_GLC_GLCAASEepp: Metronidazole Beta-D-Glucuronide beta-glucuronidase  extracellular, periplasmatic | H2O + Metronidazole Beta-D-Glucuronide -> D-glucuronate + Metronidazole | periplasm | - | - | -
NSLDP_M5_GLC_GLCAASEepp: Nisoldipine (M5) Glucuronide beta-glucuronidase  extracellular, periplasmatic | H2O + Nisoldipine (M5) Glucuronide -> D-glucuronate + H+ + Nisoldipine (M5) | periplasm | - | - | -
NVERP_GLC_GLCAASEepp: Norverapamil Glucuronide beta-glucuronidase  extracellular, periplasmatic | H2O + H+ + Norverapamil Glucuronide -> D-glucuronate + Norverapamil | periplasm | - | - | -
N_OH_PHTN_GLC_GLCAASEepp: N-Hydroxylated Phenacetin Glucuronide beta-glucuronidase  extracellular, periplasmatic | N-Hydroxylated Phenacetin Glucuronide + H2O -> N-Hydroxylated Phenacetin + D-glucuronate | periplasm | - | - | -
ODSM_EGLTMN_GLC_GLCAASEepp: O-Desmethylepigalantamine Glucuronide beta-glucuronidase  extracellular, periplasmatic | H2O + O-Desmethylepigalantamine Glucuronide -> D-glucuronate + O-Desmethylepigalantamine | periplasm | - | - | -
ODSM_GLTMN_GLC_GLCAASEepp: O-Desmethylgalantamine Glucuronide beta-glucuronidase  extracellular, periplasmatic | H2O + O-Desmethylgalantamine Glucuronide -> D-glucuronate + O-Desmethylgalantamine | periplasm | - | - | -
OH_ETR_GLC_GLCAASEepp: Etravarine Monohydroxylated Glucuronide (M7) beta-glucuronidase  extracellular, periplasmatic | H2O + Etravarine Monohydroxylated Glucuronide (M7) -> D-glucuronate + H+ + Etravarine Monohydroxylated (M1, M2, M3) | periplasm | - | - | -
OH_PBL_GLC_GLCAASEepp: Phenobarbital O-Glucuronide beta-glucuronidase  extracellular, periplasmatic | H2O + Phenobarbital O-Glucuronide -> D-glucuronate + P-Hydroxyphenobarbital | periplasm | - | - | -
PHPPA_GLC_GLCAASEepp: 3-(3-hydroxyphenyl)propionate glucuronide beta-glucuronidase  extracellular, periplasmatic | H2O + 3-(3-Hydroxyphenyl)Propionate Glucuronide -> D-glucuronate + p-hydroxyphenylpropionic acid | periplasm | - | - | -
PHTN_GLC_GLCAASEepp: Phenacetin Glucuronide beta-glucuronidase  extracellular, periplasmatic | H2O + Phenacetin Glucuronide -> N-Hydroxylated Phenacetin + D-glucuronate | periplasm | - | - | -
PROB_GLC_GLCAASEepp: Probenecid Acyl Beta-D-Glucuronide beta-glucuronidase  extracellular, periplasmatic | H2O + Probenecid Acyl Beta-D-Glucuronide -> D-glucuronate + H+ + Probenecid | periplasm | - | - | -
PRONT_GLC_GLCAASEepp: Prontosil Glucuronide beta-glucuronidase  extracellular, periplasmatic | H2O + Prontosil Glucuronide -> D-glucuronate + Prontosil | periplasm | - | - | -
PROPL_GLC_GLCAASEepp: Propranolol Glucuronide beta-glucuronidase  extracellular, periplasmatic | H2O + Propranolol Glucuronide -> D-glucuronate + Propranolol | periplasm | - | - | -
PRX_MII_GLC_GLCAASEepp: Paroxetine Mii Glucuronide beta-glucuronidase  extracellular, periplasmatic | H2O + Paroxetine Mii Glucuronide -> D-glucuronate + H+ + Paroxetine Mii | periplasm | - | - | -
PRX_MI_GLC_GLCAASEepp: Paroxetine Mi Glucuronide beta-glucuronidase  extracellular, periplasmatic | H2O + Paroxetine Mi Glucuronide -> D-glucuronate + H+ + Paroxetine Mi | periplasm | - | - | -
PTVSTGLUC_GLCAASEepp: pitavastatin-glucuronide beta-glucuronidase  extracellular, periplasmatic | 2 H2O + pitavastatin-glucuronide -> 2 D-glucuronate + 2 H+ + pitavastatin | periplasm | - | - | -
PVSGLUC_GLCAASEepp: pravastatin glucuronide beta-glucuronidase  extracellular, periplasmatic | H2O + pravastatin glucuronide -> D-glucuronate + pravastatin | periplasm | - | - | -
PYNP_BRV: Pyrimidine-Nucleoside Phosphorylase (Brivudine) | 2 Brivudine + O2 + 2 phosphate -> 2 (E)-5-(2-Bromovinyl)Uracil + 2 alpha-D-Ribose 1-phosphate | cytosol | - | 665949.3.2831_17.peg | -
PYNP_SRV: Pyrimidine-Nucleoside Phosphorylase (Sorivudine) | phosphate + Sorivudine -> (E)-5-(2-Bromovinyl)Uracil + alpha-D-Ribose 1-phosphate | cytosol | - | 665949.3.2831_17.peg | -
R406_GLC_GLCAASEepp: Lactam N-Glucuronide Of R406 beta-glucuronidase  extracellular, periplasmatic | H2O + Lactam N-Glucuronide Of R406 -> D-glucuronate + H+ + R406 | periplasm | - | - | -
R529_GLC_GLCAASEepp: Glucuronide R529 beta-glucuronidase  extracellular, periplasmatic | H2O + Glucuronide R529 -> D-glucuronate + H+ + R529 | periplasm | - | - | -
REGFNB_GLC_GLCAASEepp: Regorafenib-glucuronide beta-glucuronidase  extracellular, periplasmatic | H2O + regorafenib-N-ß-glucuronide -> D-glucuronate + H+ + Regorafenib | periplasm | - | - | -
REP_GLC_GLCAASEepp: Repaglinide Acyl-Beta-D-Glucuronide beta-glucuronidase  extracellular, periplasmatic | H2O + Repaglinide Acyl-Beta-D-Glucuronide -> D-glucuronate + H+ + Repaglinide | periplasm | - | - | -
RPN_104557_CB_GLC_GLCAASEepp: SKF 104557 Carbamyl Glucuronide beta-glucuronidase  extracellular, periplasmatic | H2O + SKF 104557 Carbamyl Glucuronide -> CO2 + D-glucuronate + H+ + SKF 104557 (N-Despropyl Ropinirole) | periplasm | - | - | -
RPN_96990_GLC_GLCAASEepp: SKF 96990 Glucuronide beta-glucuronidase  extracellular, periplasmatic | H2O + SKF 96990 Glucuronide -> D-glucuronate + SKF 96990 | periplasm | - | - | -
RPN_OH_GLC_GLCAASEepp: SKF 89124 Glucuronide beta-glucuronidase  extracellular, periplasmatic | H2O + SKF 89124 Glucuronide -> D-glucuronate + Hydroxy Ropinirole | periplasm | - | - | -
RSVGLUC_GLCAASEepp: rosuvastatin-glucuronide beta-glucuronidase  extracellular, periplasmatic | 2 H2O + rosuvastatin-glucuronide -> 2 D-glucuronate + 2 H+ + rosuvastatin | periplasm | - | - | -
R_6OH_WARF_GLC_GLCAASEepp: R-6-Hydroxywarfarin Glucuronate beta-glucuronidase  extracellular, periplasmatic | R-6-Hydroxywarfarin Glucuronate + H2O -> R-6-Hydroxywarfarin + D-glucuronate + 2 H+ | periplasm | - | - | -
R_7OH_WARF_GLC_GLCAASEepp: R-7-Hydroxy Warfarin Glucuronate beta-glucuronidase  extracellular, periplasmatic | R-7-Hydroxy Warfarin Glucuronate + H2O -> R-7-Hydroxywarfarin + D-glucuronate + 2 H+ | periplasm | - | - | -
R_8OH_WARF_GLC_GLCAASEepp: R-8-Hydroxywarfarin Glucuronate beta-glucuronidase  extracellular, periplasmatic | R-8-Hydroxywarfarin Glucuronate + H2O -> R-8-Hydroxywarfarin + D-glucuronate + 2 H+ | periplasm | - | - | -
SCH_488128_GLCAASEepp: SCH 488128 beta-glucuronidase  extracellular, periplasmatic | H2O + SCH 488128 -> Ezetimibe + D-glucuronate | periplasm | - | - | -
SCH_57871_GLC_GLCAASEepp: SCH 57871 Glucuronide beta-glucuronidase  extracellular, periplasmatic | H2O + SCH 57871 Glucuronide -> D-glucuronate + SCH 57871 | periplasm | - | - | -
SFND_1689_GLC_GLCAASEepp: Nw 1689 Acyl Glucuronide beta-glucuronidase  extracellular, periplasmatic | H2O + Nw 1689 Acyl Glucuronide -> D-glucuronate + H+ + Nw 1689 (N-Dealkylated Safinamide) | periplasm | - | - | -
SFTZ_GLC_GLCAASEepp: Sulfathiazole Glucuronide beta-glucuronidase  extracellular, periplasmatic | H2O + Sulfathiazole Glucuronide -> D-glucuronate + Sulfathiazole | periplasm | - | - | -
SIMVGLUC_GLCAASEepp: simvastatin-acyl-glucuronide beta-glucuronidase  extracellular, periplasmatic | H2O + simvastatin-acyl-glucuronide -> D-glucuronate + H+ + simvastatin dihydroxy acid form | periplasm | - | - | -
SMAP_GLC_GLCAASEepp: 2-Sulfamoylacetylphenol Glucuronide beta-glucuronidase  extracellular, periplasmatic | H2O + 2-Sulfamoylacetylphenol Glucuronide -> D-glucuronate + H+ + 2-Sulfamoylacetylphenol | periplasm | - | - | -
SN38G_GLCAASEepp: SN38 glucuronide beta-glucuronidase  extracellular, periplasmatic | H2O + SN38 glucuronide -> D-glucuronate + H+ + SN-38 | periplasm | - | - | -
SPZ_GLC_GLCAASEepp: Sulfinpyrazone Glucuronide beta-glucuronidase  extracellular, periplasmatic | H2O + Sulfinpyrazone Glucuronide -> D-glucuronate + Sulfinpyrazone | periplasm | - | - | -
SPZ_SFN_GLC_GLCAASEepp: Sulfinpyrazone Sulfone Glucuronide beta-glucuronidase  extracellular, periplasmatic | H2O + Sulfinpyrazone Sulfone Glucuronide -> D-glucuronate + Sulfinpyrazone Sulfone | periplasm | - | - | -
STG_M3_GLCAASEepp: Sitagliptin M3 (Ether Glucuronide Conjugate Of A Hydroxylated Derivative) beta-glucuronidase  extracellular, periplasmatic | H2O + Sitagliptin M3 (Ether Glucuronide Conjugate Of A Hydroxylated Derivative) -> D-glucuronate + Sitagliptin | periplasm | - | - | -
STG_M4_GLCAASEepp: Sitagliptin M4 (N-Carbomyl Glucuronide Conjugate) beta-glucuronidase  extracellular, periplasmatic | H2O + H+ + Sitagliptin M4 (N-Carbomyl Glucuronide Conjugate) -> CO2 + D-glucuronate + Sitagliptin | periplasm | - | - | -
S_4OH_WARF_GLC_GLCAASEepp: S-4-Hydroxywarfarin Glucuronate beta-glucuronidase  extracellular, periplasmatic | S-4-Hydroxywarfarin Glucuronate + H2O -> S-4-Hydroxywarfarin + D-glucuronate + 2 H+ | periplasm | - | - | -
S_6OH_WARF_GLC_GLCAASEepp: S-6-Hydroxywarfarin Glucuronate beta-glucuronidase  extracellular, periplasmatic | S-6-Hydroxywarfarin Glucuronate + H2O -> S-6-Hydroxywarfarin + D-glucuronate + 2 H+ | periplasm | - | - | -
TAT_GLCAASEepp: N-(2-Methyl-3-Chlorophenyl)-Anthranilic Acid beta-glucuronidase  extracellular, periplasmatic | H2O + N-(2-Methyl-3-Chlorophenyl)-Anthranilic Acid -> D-glucuronate + H+ + Tolfenamic Acid | periplasm | - | - | -
TGZ_GLC_GLCAASEepp: Troglitazone Glucuronide beta-glucuronidase  extracellular, periplasmatic | H2O + Troglitazone Glucuronide -> D-glucuronate + Troglitazone | periplasm | - | - | -
TLF_A_M1_GLCAASEepp: N-(2-Hydroxymethyl-3-Chlorophenyl)-Anthranilic Acid beta-glucuronidase  extracellular, periplasmatic | H2O + N-(2-Hydroxymethyl-3-Chlorophenyl)-Anthranilic Acid -> D-glucuronate + H+ + Tolfenamic Acid 2 | periplasm | - | - | -
TLF_A_M2_GLCAASEepp: N-(2-Hydroxymethyl-3-Chloro-4-Hydroxyphenyl)-Anthranilic Acid beta-glucuronidase  extracellular, periplasmatic | H2O + N-(2-Hydroxymethyl-3-Chloro-4-Hydroxyphenyl)-Anthranilic Acid -> D-glucuronate + H+ + Tolfenamic Acid 2A | periplasm | - | - | -
TLF_A_M3_GLCAASEepp: N-(2-Formyl-3-Chlorophenyl) Anthranilic Acid beta-glucuronidase  extracellular, periplasmatic | H2O + N-(2-Formyl-3-Chlorophenyl) Anthranilic Acid -> D-glucuronate + H+ + Tolfenamic Acid 3 | periplasm | - | - | -
TLF_A_M4A_GLCAASEepp: Tolfenamic Acid M4A beta-glucuronidase  extracellular, periplasmatic | H2O + Tolfenamic Acid M4A -> D-glucuronate + H+ + Tolfenamic Acid 1A | periplasm | - | - | -
TLF_A_M4_GLCAASEepp: N-(2-Methyl-3- Chloro-4-Hydroxyphenyl)-Anthranilic Acid beta-glucuronidase  extracellular, periplasmatic | H2O + N-(2-Methyl-3- Chloro-4-Hydroxyphenyl)-Anthranilic Acid -> D-glucuronate + H+ + Tolfenamic Acid 1A | periplasm | - | - | -
TLF_A_M5A_GLCAASEepp: Tolfenamic Acid M5A beta-glucuronidase  extracellular, periplasmatic | H2O + Tolfenamic Acid M5A -> D-glucuronate + Tolfenamic Acid 1B | periplasm | - | - | -
TLF_A_M5B_GLCAASEepp: Tolfenamic Acid M5B beta-glucuronidase  extracellular, periplasmatic | H2O + Tolfenamic Acid M5B -> D-glucuronate + N-(2-Methyl-3-Chloro-5-Hydroxyphenyl)-Anthranilic Acid | periplasm | - | - | -
TLF_A_M5_GLCAASEepp: N-(2-Methyl-3-Chloro-5-Hydroxyphenyl)-Anthranilic Acid beta-glucuronidase  extracellular, periplasmatic | H2O + N-(2-Methyl-3-Chloro-5-Hydroxyphenyl)-Anthranilic Acid -> D-glucuronate + H+ + Tolfenamic Acid 1B | periplasm | - | - | -
TLF_A_M6_GLCAASEepp: N-(2-Carboxy-3-Chlorophenyl)-Anthranilic Acid beta-glucuronidase  extracellular, periplasmatic | H2O + N-(2-Carboxy-3-Chlorophenyl)-Anthranilic Acid -> D-glucuronate + H+ + Tolfenamic Acid 4 | periplasm | - | - | -
TLF_A_M9_GLCAASEepp: N-(2-Methyl-3-Chloro-4-Metoxyphenyl)-Anthranilic Acid beta-glucuronidase  extracellular, periplasmatic | H2O + N-(2-Methyl-3-Chloro-4-Metoxyphenyl)-Anthranilic Acid -> D-glucuronate + H+ + Tolfenamic Acid 1X | periplasm | - | - | -
TLMS_GLC_GLCAASEepp: Telmisartan Glucuronide beta-glucuronidase  extracellular, periplasmatic | H2O + Telmisartan Glucuronide -> D-glucuronate + H+ + Telmisartan | periplasm | - | - | -
TOLCP_AC_GLC_GLCAASEepp: Tolcapone N-Acetyl Amino Glucuronide beta-glucuronidase  extracellular, periplasmatic | H2O + Tolcapone N-Acetyl Amino Glucuronide -> D-glucuronate + Tolcapone N-Acetyl Amino Metabolite | periplasm | - | - | -
TOLCP_AM_GLC_GLCAASEepp: Tolcapone Amine Glucuronide beta-glucuronidase  extracellular, periplasmatic | H2O + Tolcapone Amine Glucuronide -> D-glucuronate + Tolcapone Amine Derivative | periplasm | - | - | -
TOLCP_GLC_GLCAASEepp: Tolcapone 3-Beta-D-Glucuronide beta-glucuronidase  extracellular, periplasmatic | H2O + Tolcapone 3-Beta-D-Glucuronide -> D-glucuronate + Tolcapone | periplasm | - | - | -
TPNO_1GLC_4G_GLCAASEepp: Tempol 1-O-Glucuronide And 4-O-Glucoside beta-glucuronidase  extracellular, periplasmatic | H2O + Tempol 1-O-Glucuronide And 4-O-Glucoside -> D-glucuronate + H+ + Tempol 4-O-Glucoside | periplasm | - | - | -
TPNO_4GLC_GLCAASEepp: Tempol 4-O-Glucuronide beta-glucuronidase  extracellular, periplasmatic | H2O + Tempol 4-O-Glucuronide -> D-glucuronate + H+ + Tempol Hydroxylamine | periplasm | - | - | -
TSACMGLUC_GLCAASEepp: thiomethyl-sulphoxide-acetaminophen-glucuronide beta-glucuronidase  extracellular, periplasmatic | H2O + thiomethyl-sulphoxide-acetaminophen-glucuronide -> D-glucuronate + thiomethyl-sulphoxide-conjugate-acetaminophen | periplasm | - | - | -
ELTR_M3_GLCAASEepp: Eltrombopag M3 (Glucuronide Conjugate) beta-glucuronidase  extracellular, periplasmatic | 2 S-Adenosyl-L-homocysteine [cytosol] + Eltrombopag M3 (Glucuronide Conjugate) [periplasm] + 4 H+ [cytosol] + 2 NADH [cytosol] -> 2 S-Adenosyl-L-methionine [cytosol] + D-glucuronate [periplasm] + 2 NAD+ [cytosol] + Sb-611855 (Intermediate Of M3) [periplasm] | several | - | - | -
GLC3MEACP_GLCAASEepp: glucuronide-conjugate of 3-methoxy-acetaminophen beta-glucuronidase  extracellular, periplasmatic | S-Adenosyl-L-methionine [cytosol] + glucuronide-conjugate of 3-methoxy-acetaminophen [periplasm] + H2O [periplasm] -> 3-methoxy-acetaminophen [periplasm] + S-Adenosyl-L-homocysteine [cytosol] + D-glucuronate [periplasm] + H+ [periplasm] | several | - | - | -

Genes: 665949.3.2675.peg, 665949.3.2831_17.peg